L-leucine biosynthesis in Scedosporium apiospermum

Class: Amino-acid biosynthesis. Proteins placed by automatic annotation (unreviewed entries).

Sub-pathway: L-leucine from 3-methyl-2-oxobutanoate
Step 2 of 4: 3-isopropylmalate dehydratase (EC 4.2.1.33). Genes: SAPIO_CDS7042 (A0A084G100)
  (2R,3S)-3-isopropylmalate = (2S)-2-isopropylmalate [RHEA:32287]
Step 3 of 4: 3-isopropylmalate dehydrogenase (EC 1.1.1.85). Genes: SAPIO_CDS2982 (A0A084GBZ6)
  (2R,3S)-3-isopropylmalate + NAD(+) = 4-methyl-2-oxopentanoate + CO2 + NADH [RHEA:32271]
